AGORA2 Selenomonas bovis DSM 23594: Ubiquinone and other terpenoid-quinone biosynthesis
Organism: Selenomonas bovis DSM 23594
13 reactions and 1 gene.

- chorismate -> 4-hydroxybenzoate + Pyruvate in the cytosol. Chorismate pyruvate lyase (EC 4.1.3.40), no gene assigned. MetaNetX MNXR1161.
- 4-hydroxybenzoate + all-trans-Octaprenyl diphosphate -> 3-Octaprenyl-4-hydroxybenzoate + Diphosphate in the cytosol. Hydroxybenzoate octaprenyltransferase (EC 2.5.1.39), no gene assigned. MetaNetX MNXR55621.
- 3-Octaprenyl-4-hydroxybenzoate + H+ -> 2-Octaprenylphenol + CO2 in the cytosol. Octaprenyl-hydroxybenzoate decarboxylase (EC 4.1.1.-), encoded by F599_RS0105515. MetaNetX MNXR3978.
- 2-Octaprenylphenol + 2 ATP + 3 H2O + NAD+ -> 2-Octaprenyl-6-hydroxyphenol + 2 ADP + 3 H+ + NADH + 2 phosphate in the cytosol. 2-Octaprenylphenol hydroxylase (anaerobic), no gene assigned. MetaNetX MNXR3981.
- 2-Octaprenyl-6-hydroxyphenol + S-Adenosyl-L-methionine -> 2-Octaprenyl-6-methoxyphenol + S-Adenosyl-L-homocysteine + H+ in the cytosol. 2-octaprenyl-6-hydroxyphenol methylase (EC 2.1.1.222, 2.1.1.64), no gene assigned. MetaNetX MNXR3953.
- 2-Octaprenyl-6-methoxyphenol + 2 ATP + 3 H2O + NAD+ -> 2-Octaprenyl-6-methoxy-1,4-benzoquinol + 2 ADP + 3 H+ + NADH + 2 phosphate in the cytosol. 2-octaprenyl-6-methoxyphenol hydroxylase (anaerobic) (EC 1.14.13.-), no gene assigned.
- 2-Octaprenyl-6-methoxy-1,4-benzoquinol + S-Adenosyl-L-methionine -> 2-Octaprenyl-3-methyl-6-methoxy- 1,4-benzoquinol + S-Adenosyl-L-homocysteine + H+ in the cytosol. 2-Octaprenyl-6-methoxy-benzoquinol methylase (EC 2.1.1.201), no gene assigned. MetaNetX MNXR69584.
- 2-Octaprenyl-3-methyl-6-methoxy- 1,4-benzoquinol + 2 ATP + 3 H2O + NAD+ -> 2-Octaprenyl-3-methyl-5-hydroxy-6-methoxy-1,4-benzoquinol + 2 ADP + 3 H+ + NADH + 2 phosphate in the cytosol. 2-Octaprenyl-3-methyl-6-methoxy-1,4-benzoquinol hydroxylase (anaerobic) (EC 1.14.13.-), no gene assigned. MetaNetX MNXR69587.
- 2-Octaprenyl-3-methyl-5-hydroxy-6-methoxy-1,4-benzoquinol + S-Adenosyl-L-methionine -> S-Adenosyl-L-homocysteine + H+ + Ubiquinol-8 in the cytosol. 3-Dimethylubiquinonol 3-methyltransferase (EC 2.1.1.64), no gene assigned. MetaNetX MNXR1632.
- S-Adenosyl-L-homocysteine + H+ + Menaquinone 7 -> 2-Demethylmenaquinone 7 + S-Adenosyl-L-methionine in the cytosol. S-adenosylmethione:2-demthylmenaquinone methyltransferase (menaquinone 7), reversed (EC 2.1.1.163), no gene assigned. MetaNetX MNXR81103.
- 2-Demethylmenaquinone 7 + CO2 + NADH + Diphosphate -> 1,4-Dihydroxy-2-naphthoate + all-trans-Heptaprenyl diphosphate + NAD+ in the cytosol. 1,4-dihydroxy-2-naphthoate polyprenyltransferase (EC 2.5.1.74), no gene assigned. MetaNetX MNXR79883.
- 1,4-Dihydroxy-2-naphthoate + H+ + all-trans-Octaprenyl diphosphate -> 2-Demethylmenaquinol 8 + CO2 + Diphosphate in the cytosol. 1,4-dihydroxy-2-naphthoate octaprenyltransferase (EC 2.5.1.74), no gene assigned. MetaNetX MNXR55224.
- 2-Demethylmenaquinol 8 + S-Adenosyl-L-methionine -> S-Adenosyl-L-homocysteine + H+ + Menaquinol 8 in the cytosol. S-adenosylmethione:2-demthylmenaquinole methyltransferase (menaquinone 8) (EC 2.1.1.163), no gene assigned. MetaNetX MNXR710.